A KEGG organism pathway
Organism: Zymobacter palmae (Prokaryotes > Bacteria > other Gammaproteobacteria > Zymobacter)
Derived from the reference map by orthology, which does not show that the pathway is active here.

[Reactions]
- O-1-Alk-1-enyl-2-acyl-sn-glycero-3-phosphoethanolamine => 1-(1-Alkenyl)-sn-glycero-3-phosphoethanolamine. O-1-Alk-1-enyl-2-acyl-sn-glycero-3-phosphoethanolamine + H2O <=> 1-(1-Alkenyl)-sn-glycero-3-phosphoethanolamine + Carboxylate (R07379, EC 3.1.1.4). Catalysed by phospholipase A1/A2: ZBT109_0615.
- 1-Radyl-2-acyl-sn-glycero-3-phosphocholine => 1-Organyl-2-lyso-sn-glycero-3-phosphocholine. 1-Radyl-2-acyl-sn-glycero-3-phosphocholine + H2O <=> 1-Organyl-2-lyso-sn-glycero-3-phosphocholine + Carboxylate (R07387, EC 3.1.1.4). Catalysed by phospholipase A1/A2: ZBT109_0615.

Name of this pathway: Ether lipid metabolism - Zymobacter palmae
KEGG pathway zpl00565
Class: Metabolism > Lipid metabolism
